Lipoate biosynthesis in Marinagarivorans cellulosilyticus GE09

Genome GCF_021655555.1 (Gammaproteobacteria); 2 of 3 orthologous groups present.

- LipA, Lipoate synthase (COG0320; EC 2.8.1.8): MARGE09_RS15765 (WP_236983448.1, 325 aa)
  [[Fe-S] cluster scaffold protein carrying a second [4Fe-4S](2+) cluster] + N(6)-octanoyl-L-lysyl-[protein] + 2 oxidized [2Fe-2S]-[ferredoxin] + 2 S-adenosyl-L-methionine + 4 H(+) = [[Fe-S] cluster scaffold protein] + N(6)-[(R)-dihydrolipoyl]-L-lysyl-[protein] + 4 Fe(3+) + 2 hydrogen sulfide + 2 5'-deoxyadenosine + 2 L-methionine + 2 reduced [2Fe-2S]-[ferredoxin]
- LipB, Lipoate-protein ligase B (COG0321; EC 2.3.1.181): MARGE09_RS15770 (WP_255711991.1, 218 aa)
  octanoyl-[ACP] + L-lysyl-[protein] = N(6)-octanoyl-L-lysyl-[protein] + holo-[ACP] + H(+)
Not found in this genome: LplA (COG0095)
